MapMan bin: RNA processing > RNA modification > tRNA methylation > TRM6-TRM61 tRNA adenosine-methyltransferase complex > component TRM6
Species: Oryza sativa ssp. japonica
Database: MapMan bin assignment (PLAZA 5.0)
Identifier: 16.5.7.1.2
Parent bin: RNA processing > RNA modification > tRNA methylation > TRM6-TRM61 tRNA adenosine-methyltransferase complex

Genes assigned to this bin (1):
- LOC4334938 (uncharacterized LOC4334938)
